A KEGG organism pathway
Organism: Paraburkholderia acidiphila (Prokaryotes > Bacteria > Betaproteobacteria > Paraburkholderia)
Genes are placed on KEGG's reference pathway by orthology. The organism may not use every step.

## Genes
* FAZ97_08610: glycosyltransferase [K00720; EC 2.4.1.80]
* FAZ97_31630: glycosyltransferase [K00720; EC 2.4.1.80]
* hutH (FAZ97_08685): histidine ammonia-lyase [K01745; EC 4.3.1.3]
* FAZ97_18515: histidine ammonia-lyase [K01745; EC 4.3.1.3]
* FAZ97_18900: histidine ammonia-lyase [K01745; EC 4.3.1.3]
* hutH (FAZ97_25975): histidine ammonia-lyase [K01745; EC 4.3.1.3]

The pathway described above: Cornified envelope formation - Paraburkholderia acidiphila
KEGG pathway pacp04382
Class: Organismal Systems > Development and regeneration
